TCA cycle, glyoxylate bypass in Ciceribacter thiooxidans F43B

Genome GCF_014126615.1 (Alphaproteobacteria); 2 of 2 orthologous groups present.

- AceA, Isocitrate lyase (COG2224; EC 4.1.3.1): H4I97_RS13910 (WP_182305248.1, 429 aa)
- AceB, Malate synthase (COG2225; EC 2.3.3.9): H4I97_RS17160 (WP_182305802.1, 723 aa)
